Protoporphyrin-IX biosynthesis in Microbacterium sediminis

Class: Porphyrin-containing compound metabolism. Proteins placed by automatic annotation (unreviewed entries).

Sub-pathway: 5-aminolevulinate from L-glutamyl-tRNA(Glu)
Step 1 of 2: glutamyl-tRNA reductase (EC 1.2.1.70). Genes: hemA (A7J15_08155, A0A1B9N9Y3)
  (S)-4-amino-5-oxopentanoate + tRNA(Glu) + NADP(+) = L-glutamyl-tRNA(Glu) + NADPH + H(+) [RHEA:12344]
Step 2 of 2: glutamate-1-semialdehyde 2,1-aminomutase (EC 5.4.3.8). Genes: hemL (A7J15_04825, A0A1B9NE41)
  (S)-4-amino-5-oxopentanoate = 5-aminolevulinate [RHEA:14265]

Sub-pathway: coproporphyrinogen-III from 5-aminolevulinate
Step 1 of 4: porphobilinogen synthase (EC 4.2.1.24). Genes: A7J15_08110 (A0A1B9N9I3)
  2 5-aminolevulinate = porphobilinogen + 2 H2O + H(+) [RHEA:24064]
